Response to iron deficiency

Organism: Oryza nivara
Source: Plant Reactome R-ONI-9025714

Inferred computationally, by protein orthology, from the curated rice pathway; names of forms and residue numbers follow that pathway's proteins.

Parent pathway: Inorganic nutrients metabolism
Child pathways:
- Mugineic acid biosynthesis (followed by: Iron uptake and transport in root vascular system)
- Iron uptake and transport in root vascular system

Genes (sub-pathways included) (12): ONIVA01G09020, ONIVA01G14490, ONIVA02G28440, ONIVA03G10370, ONIVA03G15560, ONIVA03G29840, ONIVA03G29860, ONIVA04G18610, ONIVA05G02340, ONIVA07G08130, ONIVA07G16930, ONIVA07G26830